glycerol degradation I

Organism: Zea mays CML322
Source: MaizeGDB_E2P2_CML322 E2P2 pathway table (computationally predicted pathway/genome database)

Identifier: PWY-4261
Pathway class: Glycerol Degradation
Linked pathways: glycerone phosphate -> gluconeogenesis I -> Glycolysis
Evidence in the reference record: experimental

Summary (from the reference record of this pathway):
In higher plants, the primary seed storage reserve is triacylglycerol. During seed germination, triacylglycerol is broken down to fatty acids and glycerol. Fatty acids are converted to sucrose via glyoxylate cycle to support seedling growth. Radio tracer experiments have also demonstrated that glycerol can be converted to sucrose as well. The contribution of carbon stored as glycerol is relatively small, being estimated of 5% of the total carbon. Two possible routes of glycerol catabolism have been proposed. In the first pathway, glycerol is phosphorylated to glycerol-3-phosphate by glycerol kinase, and then converted to dihydroxyacetone phosphate by glycerol-3-phosphate dehydrogenase. In the second pathway, glycerol is coverted to dihydroxyacetone by NAD-dependent glycerol dehydrogenase, and then phosphorylated to dihydroxyacetone phosphate by dihydroxyacetone kinase. The assertion of the first pathway, not the second pathway, in plants is supported by the following evidence: glycerol kinase and glycerol-3-phosphate dehydrogenase activities are detected in germinating seeds, whereas NAD-dependent glycerol dehydrogenase activity is not; the highest expression of the glycerol kinase and the FAD-dependent glycerol-3-phosphate dehydrogenase genes are detected during seed germination; the glycerol kinase mutant, gli1, of Arabidopsis is disrupted in glycerol catabolism and accumulates glycerol. It is worth noting that, in addition to the mitochondrial FAD-dependent glycerol-3-phosphate dehydrogenase, plants also have cytosolic and plastidial NAD-dependent glycerol-3-phosphate dehydrogenase that can convert glycerol-3-phosphate to dihydroxyacetone phosphate. But the NAD-dependent glycerol-3-phosphate dehydrogenase is unlikely to be involved in glycerol degradation since the equilibrium constant favors the synthesis of glycerol-3-phosphate. The product of glycerol degradation, dihydroxyacetone phosphate, can be converted to sugars via gluconeogenesis.

Reactions in order:
1. glycerol [out] => glycerol [in] (TRANS-RXN-131; location: inner membrane (sensu Gram-negative Bacteria))
   no enzyme is linked to this step in the database
2. glycerol + ATP => H+ + sn-glycerol 3-phosphate + ADP (EC 2.7.1.30; GLYCEROL-KIN-RXN)
   enzyme: glycerol kinase, encoded by Zm00025ab070270, Zm00025ab132470, Zm00025ab183550, Zm00025ab345820
3. an electron-transfer quinone + sn-glycerol 3-phosphate [in] => an electron-transfer quinol + glycerone phosphate [in] (EC 1.1.5.3; RXN-15745; location: inner membrane (sensu Gram-negative Bacteria))
   enzyme: glycerol-3-phosphate dehydrogenase, encoded by Zm00025ab436170

Genes (5): Zm00025ab070270, Zm00025ab132470, Zm00025ab183550, Zm00025ab345820, Zm00025ab436170
